CRISPR-Cas system in Sediminispirochaeta smaragdinae DSM 11293

Genome GCF_000143985.1 (Spirochaetota); 8 of 46 orthologous groups present.

- Cas3, CRISPR-Cas type I system-associated endonuclease/helicase Cas3 (COG1203): SPIRS_RS05385 (WP_013253666.1, 741 aa)
- Cas2, CRISPR/Cas system-associated endoribonuclease Cas2 (COG1343): SPIRS_RS05415 (WP_013253672.1, 97 aa)
- Cas4, CRISPR/Cas system-associated exonuclease Cas4, RecB family (COG1468): SPIRS_RS05405 (WP_013253670.1, 214 aa), SPIRS_RS11000 (WP_013254758.1, 212 aa), SPIRS_RS14100 (WP_013255352.1, 212 aa)
- Cas1, CRISPR-Cas system-associated integrase Cas1 (COG1518): SPIRS_RS05410 (WP_013253671.1, 341 aa)
- Cas5, CRISPR/Cas system-associated protein Cas5, RAMP superfamily (COG1688): SPIRS_RS05390 (WP_013253667.1, 220 aa)
- Csa3, CRISPR-associated protein Csa3, CARF domain (COG3415): SPIRS_RS03495 (WP_013253293.1, 349 aa)
- Cas7, CRISPR-Cas system type I effector complex subunit Cas7,  RAMP superfamily (COG3649): SPIRS_RS05400 (WP_013253669.1, 288 aa)
- Cas8c, CRISPR-Cas system type I-C effector complex large subunit Cas8c (COG5941): SPIRS_RS05395 (WP_013253668.1, 590 aa)
Not found in this genome: Csm5 (COG1332), Cmr4 (COG1336), Csm3 (COG1337), Cas10 (COG1353), Cmr1 (COG1367), Csm2 (COG1421), Csx1 (COG1517), Csm4 (COG1567), Cas6 (COG1583), Cmr6 (COG1604), Cmr3 (COG1769), Cas7 (COG1857), Cas3 (COG2254), Cmr5 (COG3337), Cas9 (COG3513), Csm6 (COG4006), Cas4 (COG4343), Cas6a (COG5551), Cas10d (COG5930), Cas12a (COG5931), Cas3f (COG5932), Cas5f (COG5933), Cas6e (COG5934), Cas6f (COG5935), Cas7f (COG5936), Cas8a4 (COG5937), Cas8b1 (COG5938), Cas8b2 (COG5939), Cas8b3 (COG5940), Cas8e (COG5942), Cas8f (COG5943), Cas8g1 (COG5944), Csb1gr7 (COG5945), Csb5gr5 (COG5946), Csc1gr5 (COG5947), Csc2gr7 (COG5948), Cse2gr11 (COG5949), Csx10gr5 (COG5950)
